Organism: Humulus lupulus
Source: HopCyc enzyme list, placed on PMN pathways by enzyme name (computationally predicted pathway/genome database)

Reactions in order:
1. L-serine + acetyl-CoA => O-acetyl-L-serine + coenzyme A (EC 2.3.1.30)
   enzyme: serine acetyltransferase, encoded by 002655F.G12, 003378F.G32, 006621F.G10, 001533F.G36, 000326F.G10, 005544F.G4, 006700F.G5
2. O-acetyl-L-serine + hydrogen sulfide => L-cysteine + acetate + H+ (EC 2.5.1.47)
   enzyme: O-acetylserine sulfhydrylase, encoded by 003701F.G25, 002224F.G19, 002098F.G19, 002224F.G24, 000187F.G60, 002224F.G22, 001002F.G15, 002224F.G20, 000799F.G47, 002786F.G30, 004843F.G3, 002224F.G21, 000326F.G62

Genes (20): 002655F.G12, 003378F.G32, 006621F.G10, 001533F.G36, 000326F.G10, 005544F.G4, 006700F.G5, 003701F.G25, 002224F.G19, 002098F.G19, 002224F.G24, 000187F.G60, 002224F.G22, 001002F.G15, 002224F.G20, 000799F.G47, 002786F.G30, 004843F.G3, 002224F.G21, 000326F.G62

The pathway described above is: L-cysteine biosynthesis I

Identifier: CYSTSYN-PWY
Pathway class: L-cysteine Biosynthesis
Linked pathways: L-cysteine -> L-methionine biosynthesis I; L-serine -> L-serine biosynthesis I
Evidence in the reference record: experimental

Summary (from the reference record of this pathway):
Cysteine biosynthesis represents the final step of sulfate assimilatory reduction and the sole entry point of reduced sulfur into an organic form in plants. Serine provides the amino acid backbone for cysteine synthesis which proceeds via the acetyl-activated intermediate O-acetylserine. Cysteine is not only a protein constituent, but a substrate for methionine biosynthesis, and a precursor for the synthesis of essential molecules such as glutathione, thiamine, biotin and coenzyme A. Both enzymes and the whole pathway occur in plastids, cytosol, and mitochondria. There are possible cross-talk and compensation of cysteine biosynthesis among the three subcellular locations[PMID 17293560]. Regulation mechanisms (reviewed in[PMID 16386330]): SAT activity limits the rate of cysteine formation. The cytosolic SAT isoforms are feedback inhibited by cysteine. In addition, SAT activity is regulated via the cysteine synthase complex (CSC) which consists of a dimmer of homotrimer SAT and a homodimer OAS-TL. By forming the complex, SAT becomes active whereas OAS-TL becomes inactive. When sulfide is in limited supply and OAS accumulates, it triggers the dissociation of the CSC complex. Thus SAT becomes inactive and consequently the consumption of serine and acetyl-CoA stops. The Arabidopsis genome contains five SAT genes and nine OAS-TL genes. SAT1, 3 and 5 are the predominantly expressed isoforms. The high Km of SAT2 and 4 suggests these two isoforms not likely important for cysteine biosynthesis in vivo[PMID 15579666]. OAS-TL A1, B and C are the three most expressed OAS-TL genes and the activities of the three isoforms have been characterized[PMID 10940562].
